Organism: Vanilla planifolia
Source: MapMan bin assignment (PLAZA 5.0)

Genes assigned to this bin (1):
- HPP92_010843

MapMan bin: Protein modification > acetylation > NatC N-terminal acetylase complex > auxiliary component NAA35
Identifier: 18.2.3.2
Parent bin: Protein modification > acetylation > NatC N-terminal acetylase complex
